A KEGG organism pathway
Organism: Oceanimonas sp. GK1 (Prokaryotes > Bacteria > other Gammaproteobacteria > Oceanimonas)
The steps and any description are KEGG's general ones. This genome's genes are matched to them by orthology.

[Reactions]
D-Glucose 1-phosphate => UDP-glucose. UTP + D-Glucose 1-phosphate <=> Diphosphate + UDP-glucose (R00289, EC 2.7.7.9). Catalysed by UTP--glucose-1-phosphate uridylyltransferase: GU3_07505.
D-Glucose 1-phosphate <=> D-Glucose 6-phosphate (R08639, EC 5.4.2.2). Catalysed by phosphoglucomutase: GU3_11190.
D-Glucose 6-phosphate <=> D-Fructose 6-phosphate (R00771, EC 5.3.1.9). Catalysed by glucose-6-phosphate isomerase: pgi (GU3_12775).
alpha,alpha-Trehalose => alpha,alpha'-Trehalose 6-phosphate. alpha,alpha-Trehalose + Protein N(pi)-phospho-L-histidine <=> alpha,alpha'-Trehalose 6-phosphate + Protein histidine (R02780, EC 2.7.1.201). Catalysed by sugar PTS system EIIA component: GU3_13490.
Cellobiose => D-Glucose. Cellobiose + H2O <=> 2 D-Glucose (R00306, EC 3.2.1.21). Catalysed by beta-glucosidase: GU3_02110.
Cellodextrin => Cellobiose + D-Glucose. Cellodextrin + (n-2) H2O <=> (n-2) D-Glucose + Cellobiose (R02887, EC 3.2.1.21). Catalysed by beta-glucosidase: GU3_02110.
Maltose => Maltose 6'-phosphate. Protein N(pi)-phospho-L-histidine + Maltose <=> Protein histidine + Maltose 6'-phosphate (R04111, EC 2.7.1.208). Catalysed by sugar PTS system EIIA component: GU3_13490.
UDP-glucose => Cellulose. UDP-glucose + Cellulose <=> UDP + Cellulose (R02889, EC 2.4.1.12). Catalysed by cellulose synthase (UDP-forming): bcsA (GU3_14410).
beta-D-Glucoside => D-Glucose. beta-D-Glucoside + H2O <=> D-Glucose + ROH (R03527, EC 3.2.1.21). Catalysed by beta-glucosidase: GU3_02110.

Name of this pathway: Starch and sucrose metabolism - Oceanimonas sp. GK1
KEGG pathway oce00500
Class: Metabolism > Carbohydrate metabolism
